# Tunturiibacter lichenicola MP8S11

Carbohydrate-active enzymes of this genome, by CAZy family (locus or protein name [GenBank protein]).
Taxonomy ID: 2051959
Lineage: cellular organisms; Bacteria; Pseudomonadati; Acidobacteriota; Terriglobia; Terriglobales; Acidobacteriaceae; Tunturiibacter
Glycoside Hydrolases (GH) in 138 proteins; GlycosylTransferases (GT) in 78 proteins; Polysaccharide Lyases (PL) in 2 proteins; Carbohydrate Esterases (CE) in 9 proteins; Carbohydrate-Binding Modules (CBM) in 26 proteins

GH1
  RBB82_06745 [XWK74652.1]
  RBB82_03660 [XWK74053.1]
  RBB82_00140 [XWK73389.1]
GH2
  RBB82_10900 [XWK75449.1]
  RBB82_06915 [XWK74686.1]
  RBB82_23475 [XWK75873.1]
  RBB82_17085 [XWK72270.1]
  RBB82_00915 [XWK75747.1]
  RBB82_17365 [XWK72323.1]
  RBB82_08490 [XWK74983.1]
  RBB82_09075 (GalA) [XWK75095.1]
  RBB82_12910 (GalA) [XWK71484.1]
  RBB82_24445 [XWK76044.1]
GH2+CBM32+CBM57+GHnc
  RBB82_09055 [XWK75642.1]
GH3
  RBB82_03750 [XWK74070.1]
  RBB82_17930 [XWK72430.1]
  RBB82_23885 [XWK75942.1]
  RBB82_24410 [XWK76037.1]
  RBB82_17430 [XWK72336.1]
  RBB82_12280 [XWK71366.1]
  RBB82_23955 [XWK75956.1]
  RBB82_01425 [XWK73632.1]
  RBB82_23125 (BglX) [XWK75807.1]
  RBB82_03250 [XWK73975.1]
GH5
  RBB82_22570 [XWK73303.1]
  RBB82_22960 [XWK75777.1]
  RBB82_23480 [XWK75874.1]
  RBB82_24755 [XWK76102.1]
  RBB82_20325 [XWK72880.1]
GH6
  RBB82_23020 [XWK75788.1]
GH8
  RBB82_23895 [XWK75944.1]
  RBB82_24360 (BcsZ) [XWK76029.1]
GH9
  RBB82_06025 [XWK74510.1]
GH13
  RBB82_05590 [XWK74425.1]
  RBB82_01085 [XWK73568.1]
  RBB82_11895 [XWK71296.1]
  RBB82_08415 [XWK74968.1]
  RBB82_22665 (TreZ) [XWK73320.1]
  RBB82_22465 [XWK73283.1]
  RBB82_03155 (TreY) [XWK75762.1]
  RBB82_11890 (TreS) [XWK71295.1]
  RBB82_24120 (fragment) [XWK75982.1]
  RBB82_08410 [XWK75639.1]
GH15
  RBB82_13945 [XWK71674.1]
  RBB82_03160 [XWK73959.1]
GH16
  RBB82_04960 [XWK74301.1]
GH18
  RBB82_15000 [XWK71874.1]
  RBB82_24820 [XWK76114.1]
  RBB82_06010 [XWK74507.1]
GH18+CE4+GT2
  RBB82_17975 [XWK72439.1]
GH20
  RBB82_01165 [XWK73583.1]
  RBB82_06895 [XWK74682.1]
GH23
  RBB82_05020 [XWK74313.1]
  RBB82_02625 [XWK73861.1]
GH23+CBM50+CBM50
  RBB82_11035 [XWK75475.1]
GH25
  RBB82_16585 [XWK72175.1]
  RBB82_16580 [XWK72174.1]
GH27
  RBB82_14015 [XWK71687.1]
  RBB82_11425 [XWK75548.1]
  RBB82_06035 [XWK74512.1]
  RBB82_17310 [XWK72312.1]
  RBB82_08805 [XWK75042.1]
GH27+CBM35+CBM35
  RBB82_24225 (fragment) [XWK76003.1]
  RBB82_09670 [XWK75211.1]
GH28
  RBB82_06605 [XWK74624.1]
  RBB82_17655 (fragment) [XWK72380.1]
  RBB82_07475 [XWK74790.1]
  RBB82_17650 (fragment) [XWK72379.1]
GH29
  RBB82_00970 [XWK73545.1]
  RBB82_17675 [XWK72384.1]
GH30
  RBB82_23925 [XWK75950.1]
GH31
  RBB82_11910 [XWK75656.1]
  RBB82_24405 [XWK76269.1]
  RBB82_16275 [XWK72115.1]
GH32
  RBB82_11515 [XWK75566.1]
GH35
  RBB82_10695 [XWK75409.1]
GH36
  RBB82_09630 [XWK75645.1]
  RBB82_24175 [XWK75993.1]
  RBB82_24865 [XWK76121.1]
  RBB82_00965 [XWK75748.1]
GH38
  RBB82_03890 [XWK74097.1]
GH39
  RBB82_19545 [XWK72730.1]
  RBB82_15020 [XWK71878.1]
  RBB82_15015 [XWK71877.1]
GH42
  RBB82_11905 (fragment) [XWK71298.1]
  RBB82_11900 (fragment) [XWK71297.1]
  RBB82_17050 (fragment) [XWK75692.1]
GH43
  RBB82_01350 [XWK73618.1]
GH44
  RBB82_23460 [XWK75870.1]
GH51
  RBB82_23550 [XWK75884.1]
  RBB82_01495 [XWK73644.1]
  RBB82_14080 [XWK71700.1]
GH55
  RBB82_23775 [XWK75922.1]
GH55+CBM57
  RBB82_23090 [XWK75801.1]
  RBB82_23975 (fragment) [XWK75957.1]
  RBB82_04790 [XWK74268.1]
GH57
  RBB82_03920 [XWK74103.1]
  RBB82_10470 [XWK75364.1]
GH74
  RBB82_24415 [XWK76038.1]
GH77
  RBB82_20965 (MalQ) [XWK73000.1]
GH78
  RBB82_13565 [XWK71602.1]
GH87
  RBB82_25525 [XWK76246.1]
GH89
  RBB82_03285 (fragment) [XWK73982.1]
GH92
  RBB82_05985 [XWK74503.1]
  RBB82_13485 [XWK71588.1]
  RBB82_15005 [XWK71875.1]
  RBB82_08980 [XWK75077.1]
GH95
  RBB82_17315 (fragment) [XWK72313.1]
  RBB82_09635 [XWK75204.1]
  RBB82_24180 [XWK75994.1]
GH97
  RBB82_09645 [XWK75206.1]
GH105
  RBB82_17095 [XWK72272.1]
  RBB82_09680 [XWK75212.1]
  RBB82_01510 (fragment) [XWK75754.1]
  RBB82_18130 (fragment) [XWK72469.1]
GH106
  RBB82_17660 [XWK72381.1]
GH109
  RBB82_09015 [XWK75084.1]
GH115
  RBB82_23900 (fragment) [XWK75945.1]
GH125
  RBB82_15010 [XWK71876.1]
GH127
  RBB82_01485 [XWK73642.1]
GH128
  RBB82_15970 [XWK72057.1]
GH130
  RBB82_08485 [XWK74982.1]
GH144
  RBB82_12495 [XWK71408.1]
  RBB82_25495 [XWK76240.1]
GH146
  RBB82_10685 [XWK75407.1]
GH152+CBM108
  RBB82_03325 [XWK73990.1]
GH171
  RBB82_01180 [XWK75750.1]
GHnc
  RBB82_02120 [XWK73762.1]
  RBB82_08915 [XWK75064.1]
  RBB82_11770 [XWK71271.1]
  RBB82_17080 [XWK72269.1]
  RBB82_07880 [XWK74867.1]
GT1
  RBB82_25125 [XWK76171.1]
GT2
  RBB82_20100 [XWK72835.1]
  RBB82_05875 [XWK74481.1]
  RBB82_23140 [XWK75810.1]
  RBB82_11560 [XWK75575.1]
  RBB82_03425 [XWK74009.1]
  RBB82_24590 [XWK76070.1]
  RBB82_02500 [XWK73836.1]
  RBB82_04850 [XWK74280.1]
  RBB82_19060 [XWK72639.1]
  RBB82_21335 (BcsA) [XWK73068.1]
  RBB82_20005 (fragment) [XWK72817.1]
  RBB82_18755 (fragment) [XWK72581.1]
  RBB82_05810 [XWK74468.1]
  RBB82_02080 [XWK73754.1]
  RBB82_02520 [XWK73840.1]
  RBB82_24500 [XWK76054.1]
  RBB82_24355 (BcsA) [XWK76028.1]
  RBB82_02060 [XWK73750.1]
  RBB82_05800 [XWK74466.1]
  RBB82_20455 [XWK72904.1]
  RBB82_07635 [XWK74820.1]
  RBB82_22540 [XWK73298.1]
  RBB82_00200 [XWK73401.1]
  RBB82_05945 [XWK74495.1]
  RBB82_06890 [XWK74681.1]
  RBB82_21425 [XWK73086.1]
  RBB82_01555 [XWK73653.1]
GT4
  RBB82_05845 [XWK74475.1]
  RBB82_00655 [XWK73489.1]
  RBB82_22430 [XWK73276.1]
  RBB82_05850 [XWK74476.1]
  RBB82_24640 [XWK76080.1]
  RBB82_05815 [XWK74469.1]
  RBB82_24475 [XWK76050.1]
  RBB82_24585 [XWK76069.1]
  RBB82_11760 [XWK75615.1]
  RBB82_02115 [XWK73761.1]
  RBB82_24470 [XWK76049.1]
  RBB82_02490 [XWK73834.1]
  RBB82_24615 [XWK76075.1]
  RBB82_05790 [XWK74464.1]
  RBB82_07630 [XWK74819.1]
  RBB82_24595 (fragment) [XWK76071.1]
  RBB82_17065 (GlgA) [XWK72266.1]
  RBB82_02070 [XWK73752.1]
  RBB82_07610 [XWK74815.1]
  RBB82_22425 [XWK73275.1]
  RBB82_17920 (BshA) [XWK72428.1]
GT4+GT4
  RBB82_20610 [XWK72935.1]
GT5
  RBB82_01820 (GlgA) [XWK73703.1]
GT9
  RBB82_05640 [XWK74434.1]
GT19
  RBB82_21000 (LpxB) [XWK75726.1]
GT20
  RBB82_23835 (fragment) [XWK75933.1]
GT21
  RBB82_09965 (HpnI) [XWK75266.1]
  RBB82_03970 [XWK74112.1]
  RBB82_00900 [XWK73534.1]
  RBB82_03975 [XWK74113.1]
GT26
  RBB82_02075 [XWK73753.1]
  RBB82_17285 [XWK72308.1]
  RBB82_20105 [XWK72836.1]
GT28
  RBB82_04130 (MurG) [XWK75619.1]
GT30
  RBB82_05630 [XWK75626.1]
GT35
  RBB82_24265 [XWK76011.1]
  RBB82_00730 [XWK73501.1]
  RBB82_13310 (GlgP) (fragment) [XWK71553.1]
GT51
  RBB82_16030 [XWK72068.1]
  RBB82_18275 [XWK72496.1]
GT60
  RBB82_21225 [XWK75730.1]
GT81
  RBB82_03165 [XWK73960.1]
GT84+GH189
  RBB82_18055 [XWK72454.1]
GT102
  RBB82_20000 [XWK72816.1]
GT119
  RBB82_04135 (FtsW) [XWK74144.1]
  RBB82_04875 (RodA) [XWK74285.1]
GTnc
  RBB82_03960 [XWK74110.1]
  RBB82_24065 [XWK75971.1]
  RBB82_20660 (fragment) [XWK72945.1]
PL38
  RBB82_18100 [XWK72463.1]
  RBB82_09050 [XWK75091.1]
CE8
  RBB82_03655 [XWK74052.1]
CE9
  RBB82_06630 (NagA) [XWK74629.1]
CE11
  RBB82_09440 (LpxC) [XWK75644.1]
CE12
  RBB82_17720 [XWK72392.1]
CE14
  RBB82_15950 (Bshb1) [XWK72053.1]
CE15
  RBB82_01590 [XWK73659.1]
CE20
  RBB82_23490 (fragment) [XWK75876.1]
  RBB82_09275 [XWK75135.1]
CBM32+CBMnc+CBMnc
  RBB82_13555 [XWK71601.1]
CBM35+CBMnc
  RBB82_03320 [XWK73989.1]
CBM41+CBM48+GH13
  RBB82_23010 [XWK75786.1]
CBM48+GH13
  RBB82_22670 (GlgX) [XWK73321.1]
  RBB82_03150 (TreZ) [XWK73958.1]
  RBB82_01090 (GlgX) [XWK73569.1]
CBM50
  RBB82_08640 [XWK75011.1]
  RBB82_21745 [XWK73144.1]
CBM57
  RBB82_23970 (fragment) [XWK76267.1]
CBM57+CBM57
  RBB82_23660 [XWK75903.1]
CBM96+CBM12+CBM12+CBM12+CBM12
  RBB82_18125 [XWK72468.1]
CBMnc+CBMnc
  RBB82_24850 [XWK76119.1]
  RBB82_23095 [XWK75802.1]